488730.15 (emmamglass/ProbioticsAndWomensHealth): Geraniol degradation
Organism: Burkholderia arboris
6 reactions and 16 genes.
The model file names no subsystems; reactions are grouped by the subsystem or pathway that their identifiers have in BiGG, VMH, KEGG or MetaCyc, so a group may be only a fragment of its pathway.
Gene identifiers with a prefix, such as mcht:MCHIJ_42380, appear to be sequence matches in KEGG and can belong to other species.

1. 3-hydroxy-5-methylhex-4-enoyl-CoA hydro-lyase (rxn07882_c), EC 4.2.1.-, 4.2.1.17
   (2E)-5-Methylhexa-2,4-dienoyl-CoA + H2O ⇌ 3-Hydroxy-5-methylhex-4-enoyl-CoA  (cytosol)
   Genes: mcht:MCHIJ_42380 or bstl:BBJ41_38040 or bpyr:ABD05_04600 or bct:GEM_4082 or bstl:BBJ41_38150 or nao:Y958_07130 or bur:Bcep18194_B1436 or asoc:CB4_02579 or bmec:WJ16_02315

2. 3-methylcrotonyl-CoA:acetyl-CoA C-acyltransferase (rxn07884_c), EC 2.3.1.-, 2.3.1.16
   5-Methyl-3-oxo-4-hexenoyl-CoA + CoA ⇌ Acetyl-CoA + Dimethylacryloyl-CoA  (cytosol)
   Genes: bur:Bcep18194_A6046 or bur:Bcep18194_B0263 or hyr:BSY239_2778 or bcep:APZ15_06265

3. 7-methyl-3-oxo-6-octenoyl-CoA:acetyl-CoA C-acyltransferase (rxn07880_c), EC 2.3.1.-, 2.3.1.16
   7-Methyl-3-oxo-6-octenoyl-CoA + CoA ⇌ 5-Methylhex-4-enoyl-CoA + Acetyl-CoA  (cytosol)
   Genes: bur:Bcep18194_A6046 or bur:Bcep18194_B0263 or hyr:BSY239_2778 or bcep:APZ15_06265

4. 3-Hydroxy-3-(4-Methylpent-3-En-1-Yl)Glutaryl-Coa Acetate-Lyase (7-Methyl-3-Oxooct-6-Enoyl-Coa-Forming) (rxn07879_c), EC 4.1.3.26, 4.1.3.4
   3-Hydroxy-3-(4-methylpent-3-en-1-yl)glutaryl-CoA ⇌ 7-Methyl-3-oxo-6-octenoyl-CoA + Acetate  (cytosol)
   Genes: bcm:Bcenmc03_2980 or bstl:BBJ41_03545

5. rxn07876 (rxn07876_c), EC 1.2.1.-
   (R)-(+)-Citronellal + H2O + NAD ⇌ Citronellate + NADH + 2 H+  (cytosol)
   Genes: dov:DSCO28_54090

6. rxn07885 (rxn07885_c), EC 1.2.1.-
   (S)-(-)-Citronellal + H2O + NAD ⇌ NADH + 2 H+ + Citronellate  (cytosol)
   Genes: dov:DSCO28_54090

Genes: mcht:MCHIJ_42380, bstl:BBJ41_38040, bpyr:ABD05_04600, bct:GEM_4082, bstl:BBJ41_38150, nao:Y958_07130, bur:Bcep18194_B1436, asoc:CB4_02579, bmec:WJ16_02315, bur:Bcep18194_A6046, bur:Bcep18194_B0263, hyr:BSY239_2778, bcep:APZ15_06265, bcm:Bcenmc03_2980, bstl:BBJ41_03545, dov:DSCO28_54090